Organism: Sinosporangium album. Proteins placed by automatic annotation (unreviewed entries).

Member: glutamate--cysteine ligase (EC 6.3.2.2). Genes: egtA (SAMN05421505_101208, A0A1G7R1F5)
  L-cysteine + L-glutamate + ATP = gamma-L-glutamyl-L-cysteine + ADP + phosphate + H(+) [RHEA:13285]
Member: gamma-glutamyl hercynylcysteine S-oxide synthase (EC 1.14.99.50). Genes: egtB (SAMN05421505_101209, A0A1G7R1D2)
  gamma-L-glutamyl-L-cysteine + hercynine + O2 = gamma-L-glutamyl-hercynylcysteine S-oxide + H2O [RHEA:42672]
Member: gamma-glutamyl hercynylcysteine S-oxide hydrolase (EC 3.5.1.118). Genes: egtC (SAMN05421505_101210, A0A1G7R1L3)
  gamma-L-glutamyl-hercynylcysteine S-oxide + H2O = S-(hercyn-2-yl)-L-cysteine S-oxide + L-glutamate [RHEA:42684]

Pathway: ergothioneine biosynthesis (amino-acid biosynthesis) in Sinosporangium album.
